Organism: Martinezella hainanensis. Proteins placed by automatic annotation (unreviewed entries).

Sub-pathway: acetyl-CoA from acetate
Step 1 of 2: acetate kinase (EC 2.7.2.1). Genes: ackA (GA0061100_107218, A0A1C3VQI1)
  acetate + ATP = acetyl phosphate + ADP [RHEA:11352]

Pathway: acetyl-CoA biosynthesis (metabolic intermediate biosynthesis) in Martinezella hainanensis.
